Organism: Hyphopichia burtonii NRRL Y-1933. Proteins placed by automatic annotation (unreviewed entries).

Sub-pathway: alpha-D-mannose 1-phosphate from D-fructose 6-phosphate
Step 1 of 2: mannose-6-phosphate isomerase (EC 5.3.1.8). Genes: HYPBUDRAFT_191960 (A0A1E4RNK4)
  D-mannose 6-phosphate = D-fructose 6-phosphate [RHEA:12356]
Step 2 of 2: phosphomannomutase (EC 5.4.2.8). Genes: HYPBUDRAFT_133021 (A0A1E4RS74)
  alpha-D-mannose 1-phosphate = D-mannose 6-phosphate [RHEA:11140]

Sub-pathway: GDP-alpha-D-mannose from alpha-D-mannose 1-phosphate (GTP route)
Step 1 of 1: mannose-1-phosphate guanylyltransferase (EC 2.7.7.13). Genes: HYPBUDRAFT_153739 (A0A1E4RDR7)
  alpha-D-mannose 1-phosphate + GTP + H(+) = GDP-alpha-D-mannose + diphosphate [RHEA:15229]

Pathway: GDP-alpha-D-mannose biosynthesis (nucleotide-sugar biosynthesis) in Hyphopichia burtonii NRRL Y-1933.
